Riboflavin biosynthesis in Alteraurantiacibacter aestuarii

Class: Cofactor biosynthesis. Proteins placed by automatic annotation (unreviewed entries).

Sub-pathway: 5-amino-6-(D-ribitylamino)uracil from GTP
Step 1 of 4: GTP cyclohydrolase II (EC 3.5.4.25). Genes: ribA (GRI32_06490, A0A844ZLD9)
  GTP + 4 H2O = 2,5-diamino-6-hydroxy-4-(5-phosphoribosylamino)-pyrimidine + formate + 2 phosphate + 3 H(+) [RHEA:23704]
Step 2 of 4: diaminohydroxyphosphoribosylaminopyrimidine deaminase (EC 3.5.4.26); 5-amino-6-(5-phosphoribosylamino)uracil reductase (EC 1.1.1.193). Genes: ribD (GRI32_01610, A0A844ZJ14)
  2,5-diamino-6-hydroxy-4-(5-phosphoribosylamino)-pyrimidine + H2O + H(+) = 5-amino-6-(5-phospho-D-ribosylamino)uracil + NH4(+) [RHEA:21868]
  5-amino-6-(5-phospho-D-ribitylamino)uracil + NADP(+) = 5-amino-6-(5-phospho-D-ribosylamino)uracil + NADPH + H(+) [RHEA:17845]
